Cysteine and methionine metabolism - Chania multitudinisentens
KEGG pathway sfo00270
Organism: Chania multitudinisentens (Prokaryotes > Bacteria > Enterobacteria > Chania)
Projected from a reference pathway through KEGG orthologs, so not all of it need apply to this organism.
Class: Metabolism > Amino acid metabolism

Cysteine and methionine are sulfur-containing amino acids. Cysteine is synthesized from serine through different pathways in different organism groups. In bacteria and plants, cysteine is converted from serine (via acetylserine) by transfer of hydrogen sulfide. In animals, methionine-derived homocysteine is used as sulfur source and its condensation product with serine (cystathionine) is converted to cysteine. Cysteine is metabolized to pyruvate in multiple routes. Methionine is an essential amino acid, which animals cannot synthesize. In bacteria and plants, methionine is synthesized from aspartate. S-Adenosylmethionine (SAM), synthesized from methionine and ATP, is a methyl group donor in many important transfer reactions including DNA methylation for regulation of gene expression. SAM may also be used to regenerate methionine in the methionine salvage pathway.

Methionine salvage pathway (module M00034, complete in this genome):
1. L-Methionine => S-Adenosyl-L-methionine. Orthophosphate + Diphosphate + S-Adenosyl-L-methionine <=> ATP + L-Methionine + H2O (R00177, EC 2.5.1.6). Catalysed by S-adenosylmethionine synthetase: Z042_07035.
2. S-Adenosyl-L-methionine => S-Adenosylmethioninamine. S-Adenosyl-L-methionine + H+ <=> S-Adenosylmethioninamine + CO2 (R00178, EC 4.1.1.50). Catalysed by S-adenosylmethionine decarboxylase: Z042_07195.
3. S-Adenosylmethioninamine => 5'-Methylthioadenosine. S-Adenosylmethioninamine + Putrescine <=> 5'-Methylthioadenosine + Spermidine (R01920, EC 2.5.1.16). Catalysed by spermidine synthase: Z042_07190.
4. 5'-Methylthioadenosine => 5-Methylthio-D-ribose. 5'-Methylthioadenosine + H2O <=> Adenine + 5-Methylthio-D-ribose (R01401, EC 3.2.2.9). Catalysed by adenosylhomocysteine nucleosidase: Z042_17695.
5. 5-Methylthio-D-ribose => S-Methyl-5-thio-D-ribose 1-phosphate. ATP + 5-Methylthio-D-ribose <=> ADP + S-Methyl-5-thio-D-ribose 1-phosphate (R04143, EC 2.7.1.100). Catalysed by 5-methylthioribose kinase: Z042_18365.
- Alternative to steps 4-5: 5'-Methylthioadenosine => S-Methyl-5-thio-D-ribose 1-phosphate. 5'-Methylthioadenosine + Orthophosphate <=> Adenine + S-Methyl-5-thio-D-ribose 1-phosphate (R01402, EC 2.4.2.28). Catalysed by purine-nucleoside/S-methyl-5'-thioadenosine phosphorylase / adenosine deaminase: Z042_18215.
6. S-Methyl-5-thio-D-ribose 1-phosphate <=> S-Methyl-5-thio-D-ribulose 1-phosphate (R04420, EC 5.3.1.23). Catalysed by methylthioribose-1-phosphate isomerase: Z042_18360.
7. S-Methyl-5-thio-D-ribulose 1-phosphate => 2,3-Diketo-5-methylthiopentyl-1-phosphate. S-Methyl-5-thio-D-ribulose 1-phosphate <=> 2,3-Diketo-5-methylthiopentyl-1-phosphate + H2O (R07392, EC 4.2.1.109). Catalysed by methylthioribulose-1-phosphate dehydratase: Z042_18320.
8. 2,3-Diketo-5-methylthiopentyl-1-phosphate => 2-Hydroxy-3-keto-5-methylthiopentenyl-1-phosphate. Reaction R07393. No gene is listed for this step.
9. 2-Hydroxy-3-keto-5-methylthiopentenyl-1-phosphate => 1,2-Dihydroxy-5-(methylthio)pent-1-en-3-one. Reaction R07394. No gene is listed for this step.
- Alternative to steps 8-9: 2,3-Diketo-5-methylthiopentyl-1-phosphate => 1,2-Dihydroxy-5-(methylthio)pent-1-en-3-one. 2,3-Diketo-5-methylthiopentyl-1-phosphate + H2O <=> 1,2-Dihydroxy-5-(methylthio)pent-1-en-3-one + Orthophosphate (R07395, EC 3.1.3.77). Catalysed by enolase-phosphatase E1: Z042_18325.
10. 1,2-Dihydroxy-5-(methylthio)pent-1-en-3-one => 4-Methylthio-2-oxobutanoic acid. 1,2-Dihydroxy-5-(methylthio)pent-1-en-3-one + Oxygen <=> 4-Methylthio-2-oxobutanoic acid + Formate (R07364, EC 1.13.11.54). Catalysed by 1,2-dihydroxy-3-keto-5-methylthiopentene dioxygenase: Z042_18330.
11. 4-Methylthio-2-oxobutanoic acid => L-Methionine. 4-Methylthio-2-oxobutanoic acid + L-Glutamate <=> L-Methionine + 2-Oxoglutarate (R07396, EC 2.6.1.57). Catalysed by aromatic-amino-acid transaminase: Z042_09525, Z042_22085.

Methionine biosynthesis, aspartate => homoserine => methionine (module M00017, complete in this genome):
1. L-Aspartate => 4-Phospho-L-aspartate. ATP + L-Aspartate <=> ADP + 4-Phospho-L-aspartate (R00480, EC 2.7.2.4). Catalysed by aspartate kinase: Z042_09665; bifunctional aspartokinase / homoserine dehydrogenase 1: thrA (Z042_17040); bifunctional aspartokinase / homoserine dehydrogenase 2: metL (Z042_11210).
2. 4-Phospho-L-aspartate => L-Aspartate 4-semialdehyde. L-Aspartate 4-semialdehyde + Orthophosphate + NADP+ <=> 4-Phospho-L-aspartate + NADPH + H+ (R02291, EC 1.2.1.11). Catalysed by aspartate-semialdehyde dehydrogenase: Z042_10495.
3. L-Aspartate 4-semialdehyde <=> L-Homoserine. L-Homoserine + NAD+ <=> L-Aspartate 4-semialdehyde + NADH + H+ (R01773, EC 1.1.1.3). Catalysed by bifunctional aspartokinase / homoserine dehydrogenase 1: thrA; bifunctional aspartokinase / homoserine dehydrogenase 2: metL. Alternatively: L-Homoserine + NADP+ <=> L-Aspartate 4-semialdehyde + NADPH + H+ (R01775, EC 1.1.1.3). Catalysed by bifunctional aspartokinase / homoserine dehydrogenase 1: thrA; bifunctional aspartokinase / homoserine dehydrogenase 2: metL.
4. L-Homoserine <=> O-Succinyl-L-homoserine. Succinyl-CoA + L-Homoserine <=> CoA + O-Succinyl-L-homoserine (R01777, EC 2.3.1.46). Catalysed by homoserine O-succinyltransferase/O-acetyltransferase: Z042_09755.
5. O-Succinyl-L-homoserine => L-Cystathionine. O-Succinyl-L-homoserine + L-Cysteine <=> L-Cystathionine + Succinate (R03260, EC 2.5.1.48). Catalysed by cystathionine gamma-synthase: Z042_11215.
6. From the product of step 3: L-Homoserine => O-Phospho-L-homoserine. ATP + L-Homoserine <=> ADP + O-Phospho-L-homoserine (R01771, EC 2.7.1.39). Catalysed by homoserine kinase: Z042_17045.
7. O-Phospho-L-homoserine => L-Cystathionine. Reaction R13363. No gene is listed for this step.
8. L-Cystathionine => L-Homocysteine. L-Cystathionine + H2O <=> L-Homocysteine + Ammonia + Pyruvate (R01286, EC 4.4.1.13). Catalysed by cysteine-S-conjugate beta-lyase: Z042_08060, Z042_15280; cysteine-S-conjugate beta-lyase: Z042_00845, Z042_24575.
9. L-Homocysteine => L-Methionine. 5-Methyltetrahydrofolate + L-Homocysteine <=> Tetrahydrofolate + L-Methionine (R00946, EC 2.1.1.13). Catalysed by 5-methyltetrahydrofolate--homocysteine methyltransferase: metH (Z042_09725). Alternatively: 5-Methyltetrahydropteroyltri-L-glutamate + L-Homocysteine <=> Tetrahydropteroyltri-L-glutamate + L-Methionine (R04405, EC 2.1.1.14). Catalysed by 5-methyltetrahydropteroyltriglutamate--homocysteine methyltransferase: Z042_13255.

Cysteine biosynthesis, serine => cysteine (module M00021, complete in this genome):
1. L-Serine <=> O-Acetyl-L-serine. L-Serine + Acetyl-CoA <=> O-Acetyl-L-serine + CoA (R00586, EC 2.3.1.30). Catalysed by serine O-acetyltransferase: cysE (Z042_11425), Z042_21205.
2. O-Acetyl-L-serine + Hydrogen sulfide => L-Cysteine. O-Acetyl-L-serine + Hydrogen sulfide <=> L-Cysteine + Acetate (R00897, EC 2.5.1.47). Catalysed by cysteine synthase: Z042_04285.

Cysteine biosynthesis, homocysteine + serine => cysteine (module M00338, complete in this genome):
1. L-Serine + L-Homocysteine => L-Cystathionine. L-Serine + L-Homocysteine <=> L-Cystathionine + H2O (R01290, EC 4.2.1.22). Catalysed by cystathionine beta-synthase: Z042_01090.
2. L-Cystathionine <=> L-Cysteine. L-Cystathionine + H2O <=> L-Cysteine + Ammonia + 2-Oxobutanoate (R01001, EC 4.4.1.1). Catalysed by cystathionine gamma-lyase: Z042_12310.

Cysteine biosynthesis, methionine => cysteine (module M00609, partly present):
1. L-Methionine => S-Adenosyl-L-methionine. Reaction R00177 (Z042_07035), as in step 1 of module M00034.
2. S-Adenosyl-L-methionine => S-Adenosyl-L-homocysteine. Reaction R10404. No gene is listed for this step.
3. S-Adenosyl-L-homocysteine => S-Ribosyl-L-homocysteine. S-Adenosyl-L-homocysteine + H2O <=> S-Ribosyl-L-homocysteine + Adenine (R00194, EC 3.2.2.9). Catalysed by adenosylhomocysteine nucleosidase: Z042_17695.
4. S-Ribosyl-L-homocysteine => L-Homocysteine. S-Ribosyl-L-homocysteine <=> (S)-4,5-Dihydroxypentane-2,3-dione + L-Homocysteine (R01291, EC 4.4.1.21). Catalysed by S-ribosylhomocysteine lyase: Z042_18120.
5. L-Homocysteine => L-Cystathionine. Reaction R10305. No gene is listed for this step.
6. L-Cystathionine <=> L-Cysteine. Reaction R01001 (Z042_12310), as in step 2 of module M00338.

Further reactions:
- S-Adenosyl-L-methionine => S-Adenosyl-L-homocysteine. S-Adenosyl-L-methionine + DNA cytosine <=> S-Adenosyl-L-homocysteine + 5-Methylcytosine in DNA (R04858, EC 2.1.1.37). Catalysed by DNA (cytosine-5)-methyltransferase 1: Z042_14775, Z042_23095.
- Methanethiol => L-Methionine. O-Acetyl-L-homoserine + Methanethiol <=> L-Methionine + Acetate (R00651, EC 2.5.1.49). Catalysed by O-acetylhomoserine (thiol)-lyase: Z042_02010.
- S-Adenosyl-L-methionine => N-Acyl-L-homoserine lactone + 5'-Methylthioadenosine. Acyl-[acyl-carrier protein] + S-Adenosyl-L-methionine <=> Acyl-carrier protein + 5'-Methylthioadenosine + N-Acyl-L-homoserine lactone (R08940, EC 2.3.1.184). Catalysed by acyl homoserine lactone synthase: Z042_04915, Z042_25655.
- 1,2-Dihydroxy-5-(methylthio)pent-1-en-3-one => 3-(Methylthio)propanoate. 1,2-Dihydroxy-5-(methylthio)pent-1-en-3-one + Oxygen <=> 3-(Methylthio)propanoate + Formate + CO (R07363, EC 1.13.11.53). Catalysed by 1,2-dihydroxy-3-keto-5-methylthiopentene dioxygenase: Z042_18330.
- L-Homoserine => O-Acetyl-L-homoserine. Acetyl-CoA + L-Homoserine <=> CoA + O-Acetyl-L-homoserine (R01776, EC 2.3.1.31). Catalysed by homoserine O-succinyltransferase/O-acetyltransferase: Z042_09755.
- O-Acetyl-L-homoserine => L-Homocysteine. O-Acetyl-L-homoserine + Hydrogen sulfide <=> L-Homocysteine + Acetate (R01287, EC 2.5.1.49). Catalysed by O-acetylhomoserine (thiol)-lyase: Z042_02010.
- O-Acetyl-L-homoserine => L-Homocysteine. O-Acetyl-L-homoserine + Thiosulfate + Thioredoxin + H+ <=> L-Homocysteine + Sulfite + Thioredoxin disulfide + Acetate (R02026). Catalysed by cystathionine gamma-synthase: Z042_11215; O-acetylhomoserine (thiol)-lyase: Z042_02010.
- O-Acetyl-L-homoserine => L-Cystathionine. O-Acetyl-L-homoserine + L-Cysteine <=> L-Cystathionine + Acetate (R03217, EC 2.5.1.48). Catalysed by cystathionine gamma-synthase: Z042_11215.
- O-Succinyl-L-homoserine => 2-Oxobutanoate. O-Succinyl-L-homoserine + H2O <=> 2-Oxobutanoate + Succinate + Ammonia (R00999, EC 2.5.1.48). Catalysed by cystathionine gamma-synthase: Z042_11215.
- 2-Oxobutanoate <=> (S)-2-Aminobutanoate. (S)-2-Aminobutanoate + 2-Oxoglutarate <=> 2-Oxobutanoate + L-Glutamate (R10991, EC 2.6.1.42). Catalysed by branched-chain amino acid aminotransferase: Z042_10965, Z042_20435.
- (S)-2-Aminobutanoate => gamma-L-Glutamyl-L-2-aminobutyrate. ATP + L-Glutamate + (S)-2-Aminobutanoate <=> ADP + Orthophosphate + gamma-L-Glutamyl-L-2-aminobutyrate (R10993, EC 6.3.2.2). Catalysed by glutamate---cysteine ligase: Z042_18115.
- O-Succinyl-L-homoserine => L-Homocysteine. O-Succinyl-L-homoserine + Hydrogen sulfide <=> L-Homocysteine + Succinate (R01288, EC 2.5.1.48). Catalysed by cystathionine gamma-synthase: Z042_11215.
- L-Cysteine <=> Pyruvate. L-Cysteine + H2O <=> Hydrogen sulfide + Pyruvate + Ammonia (R00782, EC 4.4.1.1, 4.4.1.13, 4.4.1.28). Catalysed by cystathionine gamma-lyase: Z042_12310; cysteine-S-conjugate beta-lyase: Z042_08060, Z042_15280; cysteine-S-conjugate beta-lyase: Z042_00845, Z042_24575; L-cysteine desulfidase: Z042_18945.
- 3-Sulfino-L-alanine => 3-Sulfinylpyruvate. 3-Sulfino-L-alanine + 2-Oxoglutarate <=> 3-Sulfinylpyruvate + L-Glutamate (R02619, EC 2.6.1.1). Catalysed by aspartate aminotransferase: Z042_21970.
- Mercaptopyruvate => Pyruvate. Mercaptopyruvate + Thioredoxin <=> Hydrogen sulfide + Pyruvate + Thioredoxin disulfide (R03105, EC 2.8.1.2). Catalysed by thiosulfate/3-mercaptopyruvate sulfurtransferase: sseA (Z042_20620).
- L-Cysteine <=> Mercaptopyruvate. L-Cysteine + 2-Oxoglutarate <=> Mercaptopyruvate + Glutamate (R00896, EC 2.6.1.1). Catalysed by aspartate aminotransferase: Z042_21970.
- L-Cysteate <=> 3-Sulfopyruvate. L-Cysteate + 2-Oxoglutarate <=> 3-Sulfopyruvate + L-Glutamate (R02433, EC 2.6.1.1). Catalysed by aspartate aminotransferase: Z042_21970.
- L-Cysteate => HSO3- + Pyruvate. L-Cysteate + H2O <=> Pyruvate + HSO3- + Ammonia (R07634, EC 4.4.1.25). Catalysed by L-cysteate sulfo-lyase: Z042_18480.
- L-Cysteine <=> D-Cysteine (R00903, EC 5.1.1.10). Catalysed by amino-acid racemase: Z042_04035; amino-acid racemase: Z042_03845.
- D-Cysteine => Pyruvate. D-Cysteine + H2O <=> Hydrogen sulfide + Ammonia + Pyruvate (R01874, EC 4.4.1.15). Catalysed by D-cysteine desulfhydrase: Z042_22450.
- L-Cystine => Thiocysteine. L-Cystine + H2O <=> Pyruvate + Ammonia + Thiocysteine (R02408, EC 4.4.1.1, 4.4.1.13). Catalysed by cystathionine gamma-lyase: Z042_12310; cysteine-S-conjugate beta-lyase: Z042_08060, Z042_15280; cysteine-S-conjugate beta-lyase: Z042_00845, Z042_24575.
- L-Serine => Dehydroalanine. L-Serine <=> Dehydroalanine + H2O (R00590, EC 4.3.1.17). Catalysed by L-serine dehydratase: Z042_22795.
- O-Phospho-L-serine <=> 3-Phosphonooxypyruvate. O-Phospho-L-serine + 2-Oxoglutarate <=> 3-Phosphonooxypyruvate + L-Glutamate (R04173, EC 2.6.1.52). Catalysed by phosphoserine aminotransferase: Z042_21835.
- 3-Phosphonooxypyruvate <=> 3-Phospho-D-glycerate. 3-Phospho-D-glycerate + NAD+ <=> 3-Phosphonooxypyruvate + NADH + H+ (R01513, EC 1.1.1.95). Catalysed by D-3-phosphoglycerate dehydrogenase / 2-oxoglutarate reductase: Z042_06735.
- O-Phospho-L-serine => L-Cysteine. O-Phospho-L-serine + Hydrogen sulfide <=> L-Cysteine + Orthophosphate (R07274, EC 2.5.1.47). Catalysed by cysteine synthase: Z042_04285.
- O-Acetyl-L-serine => S-Sulfo-L-cysteine. O-Acetyl-L-serine + Thiosulfate <=> S-Sulfo-L-cysteine + Acetate (R03132, EC 2.5.1.144). Catalysed by S-sulfo-L-cysteine synthase (O-acetyl-L-serine-dependent): cysM (Z042_04355).
- L-Methionine S-oxide => L-Methionine. L-Methionine + Thioredoxin disulfide + H2O <=> L-Methionine S-oxide + Thioredoxin (R02025, EC 1.8.4.14). Catalysed by L-methionine (R)-S-oxide reductase: Z042_23905.
- (2R)-3-Sulfolactate <=> 3-Sulfopyruvate. (2R)-3-Sulfolactate + NAD+ <=> 3-Sulfopyruvate + NADH + H+ (R07136, EC 1.1.1.37). Catalysed by malate dehydrogenase: Z042_15105.
- D-Cysteate + H2O <=> Pyruvate + HSO3- + Ammonia (R13759). Catalysed by L-cysteate sulfo-lyase: Z042_18480.

Modules complete in this genome:
- Cysteine biosynthesis, serine => cysteine (M00021)
- Methionine salvage pathway (M00034)
- Cysteine biosynthesis, homocysteine + serine => cysteine (M00338)
- Methionine biosynthesis, aspartate => homoserine => methionine (M00017)
